Organism: Rattus norvegicus (translated from human by orthology)
Evidence: text mining, prediction, high-throughput screens or automatic expansion of pathway diagrams; not curated as such by hand

Text-mined or predicted regulation:
- Transcription factors without a cited paper, each regulates transcription of [this gene product]: A0A8I5ZMQ8, Egr1, Foxa1, Prdm14, Tal1, Tfap2c [PAZAR, DoRothEA confidence D]; A6IHU9 [ARACNe-GTEx, PAZAR, DoRothEA confidence D]; Prdm1 [ReMap, DoRothEA confidence D]

Target: A6JSW4
Identifier: A6JSW4